S-adenosylmethioninamine biosynthesis in Stappia taiwanensis

Class: Amine and polyamine biosynthesis. Proteins placed by automatic annotation (unreviewed entries).

Sub-pathway: S-adenosylmethioninamine from S-adenosyl-L-methionine
Step 1 of 1: adenosylmethionine decarboxylase (EC 4.1.1.50). Genes: speD (H1W37_05775, A0A838XMV8)
  S-adenosyl-L-methionine + H(+) = S-adenosyl 3-(methylsulfanyl)propylamine + CO2 [RHEA:15981]
